Dimethylallyl diphosphate biosynthesis in Blautia obeum A2-162

Class: Isoprenoid biosynthesis. Proteins placed by automatic annotation (unreviewed entries).

Sub-pathway: dimethylallyl diphosphate from (2E)-4-hydroxy-3-methylbutenyl diphosphate
Step 1 of 1: 4-hydroxy-3-methylbut-2-enyl diphosphate reductase (EC 1.17.7.4). Genes: ispH (CK5_25640, D4LSV9)
  isopentenyl diphosphate + 2 oxidized [2Fe-2S]-[ferredoxin] + H2O = (2E)-4-hydroxy-3-methylbut-2-enyl diphosphate + 2 reduced [2Fe-2S]-[ferredoxin] + 2 H(+) [RHEA:24488]
  dimethylallyl diphosphate + 2 oxidized [2Fe-2S]-[ferredoxin] + H2O = (2E)-4-hydroxy-3-methylbut-2-enyl diphosphate + 2 reduced [2Fe-2S]-[ferredoxin] + 2 H(+) [RHEA:24825]
